MapMan bin: Lipid metabolism > lipid degradation > sphingolipid degradation > ceramidase activities > neutral ceramidase (NCER)
Species: Davidia involucrata
Database: MapMan bin assignment (PLAZA 5.0)
Identifier: 5.7.5.2.1
Parent bin: Lipid metabolism > lipid degradation > sphingolipid degradation > ceramidase activities

Genes assigned to this bin (3):
- Dinv14482
- Dinv28594
- Dinv31916
